Coenzyme metabolism > tetrapyrrol biosynthesis > protoporphyrin IX formation > protoporphyrinogen IX oxidase
Lotus japonicus, MapMan bin assignment (PLAZA 5.0)

Identifier: 7.12.4.3
Parent bin: Coenzyme metabolism > tetrapyrrol biosynthesis > protoporphyrin IX formation

Genes assigned to this bin (1):
- Lj5g0023586
